DUMP biosynthesis in Pigmentiphaga litoralis

Class: Pyrimidine metabolism. Proteins placed by automatic annotation (unreviewed entries).

Sub-pathway: dUMP from dCTP (dUTP route)
Step 1 of 2: dCTP deaminase (EC 3.5.4.13). Genes: dcd (FHW18_001532, A0A7Y9LN21)
  dCTP + H2O + H(+) = dUTP + NH4(+) [RHEA:22680]
Step 2 of 2: dUTP diphosphatase (EC 3.6.1.23). Genes: dut (FHW18_005120, A0A7Y9LQI2)
  dUTP + H2O = dUMP + diphosphate + H(+) [RHEA:10248]
